Phytohormone action > jasmonic acid > biosynthesis > OPC-8:CoA synthetase (ACS)
Triticum turgidum, MapMan bin assignment (PLAZA 5.0)

Identifier: 11.7.1.7
Parent bin: Phytohormone action > jasmonic acid > biosynthesis

Genes assigned to this bin (1):
- TRITD5Av1G239980
